KBase model GCF_000524555.1: Amino sugar and nucleotide sugar metabolism
Organism: Mesomycoplasma bovoculi M165/69
3 reactions.
The model file names no subsystems; reactions are grouped by the subsystem or pathway that their identifiers have in BiGG, VMH, KEGG or MetaCyc, so a group may be only a fragment of its pathway.

1. Acetyl-CoA:D-glucosamine-1-phosphate N-acetyltransferase, EC 2.3.1.157
   Acetyl-CoA + D-Glucosamine1-phosphate -> CoA + H+ + N-Acetyl-D-glucosamine1-phosphate  (cytosol)
   KEGG R05332

2. Phosphoenolpyruvate:UDP-N-acetyl-D-glucosamine 1-carboxyvinyl-transferase, EC 2.5.1.7
   UDP-N-acetylglucosamine + Phosphoenolpyruvate -> Phosphate + UDP-N-acetylglucosamine enolpyruvate  (cytosol)
   KEGG R00660

3. UDP-N-acetylmuramate:NADP+ oxidoreductase, EC 1.1.1.158, 1.3.1.98
   NADPH + H+ + UDP-N-acetylglucosamine enolpyruvate -> NADP + UDP-MurNAc  (cytosol)
   KEGG R03192